Organism: Brachypodium distachyon
Source: MapMan bin assignment (PLAZA 5.0)

Regulatory (1):
LOC100838665

Regulatory (1):
LOC100828573

Biogenesis GTPase (1):
- LOC100828938 (short integuments 2, mitochondrial)

MapMan bin: Protein biosynthesis > organelle machinery > mitochondrial ribosome > mitochondrial ribosome-associated proteins
Identifier: 17.7.1.3
Parent bin: Protein biosynthesis > organelle machinery > mitochondrial ribosome
Child terms with annotated genes: Protein biosynthesis > organelle machinery > mitochondrial ribosome > mitochondrial ribosome-associated proteins > regulatory protein (PNM1) (1); Protein biosynthesis > organelle machinery > mitochondrial ribosome > mitochondrial ribosome-associated proteins > regulatory protein (PPR336) (1); Protein biosynthesis > organelle machinery > mitochondrial ribosome > mitochondrial ribosome-associated proteins > ribosome biogenesis GTPase (SIN2) (1)
